Linoleate metabolism in Caenorhabditis elegans
Subsystem of Worm-GEM, a genome-scale metabolic model of Caenorhabditis elegans, version 2.1.0. It holds 33 reactions and 48 genes.

reaction | equation | compartment | EC | gene rule | PMID
MAR02437: linoleate:oxygen 9-oxidoreductase | linoleate + O2 => 9(S)-HPODE | cytosol | - | - | -
MAR02439: linoleate:oxygen 11S-oxidoreductase | linoleate + O2 => 11-HpODE | cytosol | 1.13.11.45 | - | 11686005
MAR02441: glutathione peroxidase (13(S)-HPODE) | 13(S)-HPODE + H+ + NADPH => 13(S)-HODE + H2O + NADP+ | cytosol | 1.11.1.9 | prdx-6 or gpx-6 or gpx-7 or gpx-3 or gpx-5 | -
MAR02442: 13(S)-HPODE hydrolysis | 13(S)-HPODE + H2O <=> 4-hydroperoxy-2-nonenal + nonanoic acid | cytosol | - | - | 11408659, 11686005
MAR02453: 4-hydroperoxy-2-nonenal to 4-oxo-2-nonenal conversion | 4-hydroperoxy-2-nonenal <=> 4-oxo-2-nonenal + H2O | cytosol | - | - | 11408659, 11686005
MAR02451: 1-hydroperoxy-8-carboxyoctyl-3,4... to 4-oxo-2-nonenal conversion | 1-hydroperoxy-8-carboxyoctyl-3,4-epoxynon-(2E)-enyl-ether <=> 4-oxo-2-nonenal + azelaic acid + 3 H+ | cytosol | - | - | 11686005, 11408659
MAR02452: 1-hydroperoxy-8-carboxyoctyl-3,4... to 3,4-epoxynonanal conversion | 1-hydroperoxy-8-carboxyoctyl-3,4-epoxynon-(2E)-enyl-ether <=> 3,4-epoxynonanal + azelaic acid + H+ | cytosol | - | - | 11686005, 11408659
MAR02454: 3,4-epoxynonanal to 4-hydroxy-2-nonenal conversion | 3,4-epoxynonanal <=> 4-hydroxy-2-nonenal | cytosol | - | - | 11686005, 11408659
MAR02443: 13(S)-HPODE to 13-oxy-radical-octadecadienoate conversion | 13(S)-HPODE + ferricytochrome C + H+ <=> 13-oxy-radical-octadecadienoate + ferrocytochrome C + H2O | cytosol | - | - | -
MAR02444: 13-oxo-(9Z,11E)-tridecadienoate to 13-oxy-radical-octadecadienoate conversion | 13-oxo-(9Z,11E)-tridecadienoate + pentyl radical <=> 13-oxy-radical-octadecadienoate | cytosol | - | - | 11742529
MAR02445: 12,13-epoxylinoleic acid-radical to 13-oxy-radical-octadecadienoate conversion | 12,13-epoxylinoleic acid-radical <=> 13-oxy-radical-octadecadienoate | cytosol | - | - | 11742529
MAR02447: 12,13-epoxy-9-alkoxy-(10E)... to 12,13-epoxy-9-hydroperoxy... conversion | 12,13-epoxy-9-alkoxy-(10E)-octadecenoate + ferricytochrome C + H2O <=> 12,13-epoxy-9-hydroperoxy-(10E)-octadecenoate + ferrocytochrome C + H+ | cytosol | - | - | -
MAR02446: 12,13-epoxy-9-hydroperoxy... to 12,13-epoxylinoleic acid-radical conversion | 12,13-epoxy-9-hydroperoxy-(10E)-octadecenoate + monodehydroascorbate <=> 12,13-epoxylinoleic acid-radical + ascorbate + O2 | cytosol | - | - | 11742529
MAR02455: unspecific monooxygenase (linoleate) | H+ + linoleate + NADPH + O2 => 9(10)-EpOME + H2O + NADP+ | cytosol | 1.14.14.1 | cyp-13A1 or cyp-13A10 or cyp-13A11 or cyp-13A2 or cyp-13A3 or cyp-13A4 or cyp-13A5 or cyp-13A6 or cyp-13A7 or cyp-13A8 or cyp-33A1 or cyp-33C4 or cyp-33B1 or cyp-33D1 or cyp-33D3 or cyp-33C1 or cyp-33C11 or cyp-33C2 or cyp-33C3 or cyp-33C5 or cyp-33C6 or cyp-33C7 or cyp-33C8 or cyp-33C9 | -
MAR02459: 9(10)-EpOME hydrolase | 9(10)-EpOME + H2O <=> 9,10-hydroxyoctadec-12(Z)-enoate | cytosol | 3.3.2.9, 3.3.2.10 | W01A11.1 | 10933884
MAR02461: glucuronosyltransferase (9,10-hydroxyoctadec-12(Z)-enoate) | 9,10-hydroxyoctadec-12(Z)-enoate + UDP-glucuronate <=> 9-hydroxy-10-O-D-glucuronoside-(12Z)-octadecenoate + H+ + UDP | cytosol | 2.4.1.17 | ugt-61 or ugt-12 or ugt-15 or ugt-18 or ugt-19 or ugt-2 or ugt-20 or ugt-21 or ugt-27 or ugt-28 or ugt-30 or ugt-33 or ugt-37 or ugt-40 or ugt-41 or ugt-42 or ugt-67 or ugt-9 | 10933884
MAR02463: glucuronosyltransferase (10-hydroxy-octadec-(12Z)-enoate-9-beta-D-glucuronide) | 10-hydroxy-octadec-(12Z)-enoate-9-beta-D-glucuronide + H+ + UDP <=> 9,10-hydroxyoctadec-12(Z)-enoate + UDP-glucuronate | cytosol | 2.4.1.17 | ugt-61 or ugt-12 or ugt-15 or ugt-18 or ugt-19 or ugt-2 or ugt-20 or ugt-21 or ugt-27 or ugt-28 or ugt-30 or ugt-33 or ugt-37 or ugt-40 or ugt-41 or ugt-42 or ugt-67 or ugt-9 | 10933884
MAR02467: glucuronosyltransferase (12,13-hydroxyoctadec-9(z)-enoate) | 12,13-hydroxyoctadec-9(z)-enoate + UDP-glucuronate <=> 12-hydroxy-13-O-D-glucuronoside-octadec-(9Z)-enoate + H+ + UDP | cytosol | 2.4.1.17 | ugt-61 or ugt-12 or ugt-15 or ugt-18 or ugt-19 or ugt-2 or ugt-20 or ugt-21 or ugt-27 or ugt-28 or ugt-30 or ugt-33 or ugt-37 or ugt-40 or ugt-41 or ugt-42 or ugt-67 or ugt-9 | 10933884
MAR02469: glucuronosyltransferase (12,13-hydroxyoctadec-9(z)-enoate) | 12,13-hydroxyoctadec-9(z)-enoate + UDP-glucuronate <=> 12-O-D-glucuronoside-13-hydroxyoctadec-(9Z)-enoate + H+ + UDP | cytosol | 2.4.1.17 | ugt-61 or ugt-12 or ugt-15 or ugt-18 or ugt-19 or ugt-2 or ugt-20 or ugt-21 or ugt-27 or ugt-28 or ugt-30 or ugt-33 or ugt-37 or ugt-40 or ugt-41 or ugt-42 or ugt-67 or ugt-9 | 10933884
MAR02456: unspecific monooxygenase (linoleate) | H+ + linoleate + NADPH + O2 => 9(10)-EpOME + H2O + NADP+ | endoplasmic reticulum | 1.14.14.1 | cyp-13A1 or cyp-13A10 or cyp-13A11 or cyp-13A2 or cyp-13A3 or cyp-13A4 or cyp-13A5 or cyp-13A6 or cyp-13A7 or cyp-13A8 or cyp-33A1 or cyp-33C4 or cyp-33B1 or cyp-33D1 or cyp-33D3 or cyp-33C1 or cyp-33C11 or cyp-33C2 or cyp-33C3 or cyp-33C5 or cyp-33C6 or cyp-33C7 or cyp-33C8 or cyp-33C9 | -
MAR02460: 9(10)-EpOME hydrolase | 9(10)-EpOME + H2O <=> 9,10-hydroxyoctadec-12(Z)-enoate | endoplasmic reticulum | 3.3.2.9, 3.3.2.10 | W01A11.1 | 10933884
MAR02462: glucuronosyltransferase (9,10-hydroxyoctadec-12(Z)-enoate) | 9,10-hydroxyoctadec-12(Z)-enoate + UDP-glucuronate => 9-hydroxy-10-O-D-glucuronoside-(12Z)-octadecenoate + H+ + UDP | endoplasmic reticulum | 2.4.1.17 | ugt-61 or ugt-12 or ugt-15 or ugt-18 or ugt-19 or ugt-2 or ugt-20 or ugt-21 or ugt-27 or ugt-28 or ugt-30 or ugt-33 or ugt-37 or ugt-40 or ugt-41 or ugt-42 or ugt-67 or ugt-9 | 10933884
MAR02464: glucuronosyltransferase (9,10-hydroxyoctadec-12(Z)-enoate) | 9,10-hydroxyoctadec-12(Z)-enoate + UDP-glucuronate => 10-hydroxy-octadec-(12Z)-enoate-9-beta-D-glucuronide + H+ + UDP | endoplasmic reticulum | 2.4.1.17 | ugt-61 or ugt-12 or ugt-15 or ugt-18 or ugt-19 or ugt-2 or ugt-20 or ugt-21 or ugt-27 or ugt-28 or ugt-30 or ugt-33 or ugt-37 or ugt-40 or ugt-41 or ugt-42 or ugt-67 or ugt-9 | 10933884
MAR02457: unspecific monooxygenase (linoleate) | H+ + linoleate + NADPH + O2 => 12(13)-EpOME + H2O + NADP+ | cytosol | 1.14.14.1 | cyp-13A1 or cyp-13A10 or cyp-13A11 or cyp-13A2 or cyp-13A3 or cyp-13A4 or cyp-13A5 or cyp-13A6 or cyp-13A7 or cyp-13A8 or cyp-33A1 or cyp-33C4 or cyp-33B1 or cyp-33D1 or cyp-33D3 or cyp-33C1 or cyp-33C11 or cyp-33C2 or cyp-33C3 or cyp-33C5 or cyp-33C6 or cyp-33C7 or cyp-33C8 or cyp-33C9 | -
MAR02465: microsomal epoxide hydrolase (12(13)-EpOME) | 12(13)-EpOME + H2O <=> 12,13-hydroxyoctadec-9(z)-enoate | cytosol | 3.3.2.9, 3.3.2.10 | W01A11.1 | 10933884
MAR02458: unspecific monooxygenase (linoleate) | H+ + linoleate + NADPH + O2 => 12(13)-EpOME + H2O + NADP+ | endoplasmic reticulum | 1.14.14.1 | cyp-13A1 or cyp-13A10 or cyp-13A11 or cyp-13A2 or cyp-13A3 or cyp-13A4 or cyp-13A5 or cyp-13A6 or cyp-13A7 or cyp-13A8 or cyp-33A1 or cyp-33C4 or cyp-33B1 or cyp-33D1 or cyp-33D3 or cyp-33C1 or cyp-33C11 or cyp-33C2 or cyp-33C3 or cyp-33C5 or cyp-33C6 or cyp-33C7 or cyp-33C8 or cyp-33C9 | -
MAR02466: microsomal epoxide hydrolase (12(13)-EpOME) | 12(13)-EpOME + H2O <=> 12,13-hydroxyoctadec-9(z)-enoate | endoplasmic reticulum | 3.3.2.9, 3.3.2.10 | W01A11.1 | 10933884
MAR02468: glucuronosyltransferase (12,13-hydroxyoctadec-9(z)-enoate) | 12,13-hydroxyoctadec-9(z)-enoate + UDP-glucuronate => 12-hydroxy-13-O-D-glucuronoside-octadec-(9Z)-enoate + H+ + UDP | endoplasmic reticulum | 2.4.1.17 | ugt-61 or ugt-12 or ugt-15 or ugt-18 or ugt-19 or ugt-2 or ugt-20 or ugt-21 or ugt-27 or ugt-28 or ugt-30 or ugt-33 or ugt-37 or ugt-40 or ugt-41 or ugt-42 or ugt-67 or ugt-9 | 10933884
MAR02470: glucuronosyltransferase (12,13-hydroxyoctadec-9(z)-enoate) | 12,13-hydroxyoctadec-9(z)-enoate + UDP-glucuronate => 12-O-D-glucuronoside-13-hydroxyoctadec-(9Z)-enoate + H+ + UDP | endoplasmic reticulum | 2.4.1.17 | ugt-61 or ugt-12 or ugt-15 or ugt-18 or ugt-19 or ugt-2 or ugt-20 or ugt-21 or ugt-27 or ugt-28 or ugt-30 or ugt-33 or ugt-37 or ugt-40 or ugt-41 or ugt-42 or ugt-67 or ugt-9 | 10933884
MAR02448: 12,13-epoxy-9-alkoxy-(10E)-octadecenoate to octanoate radical conversion | 12,13-epoxy-9-alkoxy-(10E)-octadecenoate + H+ <=> octanoate radical + trans-4,5-epoxy-(2E)-decenal | cytosol | - | - | 11742529
MAR02449: 12,13-epoxy-9-alkoxy-(10E)-octadecenoate hydrolysis | 12,13-epoxy-9-alkoxy-(10E)-octadecenoate + H2O => 9,10-12,13-diepoxy-octadecanoate + hydroxide | cytosol | - | - | 11686005, 11408659
MAR02450: 9,10-12,13-diepoxy-octadecanoate to 1-hydroperoxy-8-carboxyoctyl... conversion | 9,10-12,13-diepoxy-octadecanoate + O2 => 1-hydroperoxy-8-carboxyoctyl-3,4-epoxynon-(2E)-enyl-ether | cytosol | - | - | 11686005, 11408659
MAR03830: enoyl-CoA hydratase (9,10-12,13-diepoxy-octadecanoate) | 9,10-12,13-diepoxy-octadecanoate => 12,13-epoxy-9-alkoxy-(10E)-octadecenoate + H+ | cytosol | 4.2.1.17 | - | 11408659, 11686005

Genes: prdx-6, gpx-6, gpx-7, gpx-3, gpx-5, cyp-13A1, cyp-13A10, cyp-13A11, cyp-13A2, cyp-13A3, cyp-13A4, cyp-13A5, cyp-13A6, cyp-13A7, cyp-13A8, cyp-33A1, cyp-33C4, cyp-33B1, cyp-33D1, cyp-33D3, cyp-33C1, cyp-33C11, cyp-33C2, cyp-33C3, cyp-33C5, cyp-33C6, cyp-33C7, cyp-33C8, cyp-33C9, W01A11.1, ugt-61, ugt-12, ugt-15, ugt-18, ugt-19, ugt-2, ugt-20, ugt-21, ugt-27, ugt-28, ugt-30, ugt-33, ugt-37, ugt-40, ugt-41, ugt-42, ugt-67, ugt-9